MapMan bin: Phytohormone action > signalling peptides > CRP (cysteine-rich-peptide) category
Species: Panicum hallii
Database: MapMan bin assignment (PLAZA 5.0)
Identifier: 11.10.2
Parent bin: Phytohormone action > signalling peptides
Child terms with annotated genes: Phytohormone action > signalling peptides > CRP (cysteine-rich-peptide) category > GASA/GAST-peptide activity (14); Phytohormone action > signalling peptides > CRP (cysteine-rich-peptide) category > STIG1-peptide activity (4); Phytohormone action > signalling peptides > CRP (cysteine-rich-peptide) category > EPF/EPFL-peptide activity (19); Phytohormone action > signalling peptides > CRP (cysteine-rich-peptide) category > RALF/RALFL-peptide activity (31); Phytohormone action > signalling peptides > CRP (cysteine-rich-peptide) category > EC1-peptide activity (2)

Phytohormone action > signalling peptides > CRP (cysteine-rich-peptide) category > GASA/GAST-peptide activity (14):
- Pahal.2G264300
- Pahal.2G433500
- Pahal.3G013600
- Pahal.3G269500
- Pahal.3G302300
- Pahal.4G003500
- Pahal.4G003600
- Pahal.4G282900
- Pahal.7G182000
- Pahal.7G335800
- Pahal.8G014700
- Pahal.9G078600
- Pahal.9G168700
- Pahal.9G353800

Phytohormone action > signalling peptides > CRP (cysteine-rich-peptide) category > STIG1-peptide activity (4):
- Pahal.5G540400
- Pahal.3G371700
- Pahal.3G372800
- Pahal.1G097500

Phytohormone action > signalling peptides > CRP (cysteine-rich-peptide) category > EPF/EPFL-peptide activity (19):
Pahal.1G402500, Pahal.1G419400, Pahal.2G019500, Pahal.3G241200, Pahal.3G509500, Pahal.4G289000, Pahal.4G342000, Pahal.5G045700, Pahal.5G109300, Pahal.5G238900, Pahal.5G507900, Pahal.6G243400, Pahal.6G272300, Pahal.7G175300, Pahal.7G307600, Pahal.8G217700, Pahal.9G105700, Pahal.9G138200, Pahal.9G596100

Phytohormone action > signalling peptides > CRP (cysteine-rich-peptide) category > RALF/RALFL-peptide activity (31):
- Pahal.2G307800
- Pahal.7G208300
- Pahal.5G513100
- Pahal.7G294400
- Pahal.2G083600
- Pahal.5G356100
- Pahal.2G483400
- Pahal.9G477100
- Pahal.9G469700
- Pahal.3G097900
- Pahal.1G375400
- Pahal.5G029700
- Pahal.5G029600
- Pahal.3G377400
- Pahal.4G345500
- Pahal.3G335800
- Pahal.3G453900
- Pahal.9G079900
- Pahal.5G479000
- Pahal.9G446400
- Pahal.1G375500
- Pahal.9G509300
- Pahal.5G482900
- Pahal.5G431300
- Pahal.9G569700
- Pahal.9G625500
- Pahal.2G024500
- Pahal.3G083400
- Pahal.8G159200
- Pahal.3G130700
- Pahal.5G427200

Phytohormone action > signalling peptides > CRP (cysteine-rich-peptide) category > EC1-peptide activity (2):
Pahal.3G041500 Pahal.9G499700
